Organism: Cladophialophora yegresii CBS 114405. Proteins placed by automatic annotation (unreviewed entries).

Sub-pathway: L-cysteine from L-homocysteine and L-serine
Step 1 of 2: cystathionine beta-synthase (EC 4.2.1.22). Genes: A1O7_04203 (W9WNS1)
  L-homocysteine + L-serine = L,L-cystathionine + H2O [RHEA:10112]

Pathway: L-cysteine biosynthesis (amino-acid biosynthesis) in Cladophialophora yegresii CBS 114405.
